Organism: Paraburkholderia solisilvae. Proteins placed by automatic annotation (unreviewed entries).

Sub-pathway: L-tryptophan from chorismate
Step 1 of 5: anthranilate synthase (EC 4.1.3.27). Genes: trpE (LMG29739_03906, A0A6J5EB87)
  chorismate + L-glutamine = anthranilate + pyruvate + L-glutamate + H(+) [RHEA:21732]
Step 2 of 5: anthranilate phosphoribosyltransferase (EC 2.4.2.18). Genes: trpD (LMG29739_03908, A0A6J5EAH0)
  N-(5-phospho-beta-D-ribosyl)anthranilate + diphosphate = 5-phospho-alpha-D-ribose 1-diphosphate + anthranilate [RHEA:11768]
Step 3 of 5: phosphoribosylanthranilate isomerase (EC 5.3.1.24). Genes: trpF (LMG29739_02693, A0A6J5DUW7)
  N-(5-phospho-beta-D-ribosyl)anthranilate = 1-(2-carboxyphenylamino)-1-deoxy-D-ribulose 5-phosphate [RHEA:21540]
Step 4 of 5: indole-3-glycerol-phosphate synthase (EC 4.1.1.48). Genes: trpC_1 (LMG29739_00285, A0A6J5CYY2), trpC_2 (LMG29739_03909, A0A6J5E7X8)
  1-(2-carboxyphenylamino)-1-deoxy-D-ribulose 5-phosphate + H(+) = (1S,2R)-1-C-(indol-3-yl)glycerol 3-phosphate + CO2 + H2O [RHEA:23476]
Step 5 of 5: tryptophan synthase (EC 4.2.1.20). Genes: trpA (LMG29739_02690, A0A6J5DTS0), trpB (LMG29739_02692, A0A6J5DVA5)
  (1S,2R)-1-C-(indol-3-yl)glycerol 3-phosphate + L-serine = D-glyceraldehyde 3-phosphate + L-tryptophan + H2O [RHEA:10532]

Pathway: L-tryptophan biosynthesis (amino-acid biosynthesis) in Paraburkholderia solisilvae.
